L-homocysteine biosynthesis in Charadrius vociferus

Class: Amino-acid biosynthesis. Proteins placed by automatic annotation (unreviewed entries).

Sub-pathway: L-homocysteine from S-adenosyl-L-homocysteine
Step 1 of 1: adenosylhomocysteinase (EC 3.13.2.1). Genes: N301_10043 (A0A0A0B0R4)
  S-adenosyl-L-homocysteine + H2O = L-homocysteine + adenosine [RHEA:21708]
